TRNA-queuosine biosynthesis in Agrobacterium oryzihabitans

Class: tRNA modification. Proteins placed by automatic annotation (unreviewed entries).

Member: preQ1 synthase (EC 1.7.1.13). Genes: queF (G3A56_14570, A0A7L5BJL2)
  7-aminomethyl-7-carbaguanine + 2 NADP(+) = 7-cyano-7-carbaguanine + 2 NADPH + 3 H(+) [RHEA:13409]
Member: tRNA-guanosine(34) preQ1 transglycosylase (EC 2.4.2.29). Genes: tgt (G3A56_02760, A0A7L5BE01)
  7-aminomethyl-7-carbaguanine + guanosine(34) in tRNA = 7-aminomethyl-7-carbaguanosine(34) in tRNA + guanine [RHEA:24104]
Member: S-adenosylmethionine:tRNA ribosyltransferase-isomerase (EC 2.4.99.17). Genes: queA (G3A56_02755, A0A7L5BDY8)
  7-aminomethyl-7-carbaguanosine(34) in tRNA + S-adenosyl-L-methionine = epoxyqueuosine(34) in tRNA + adenine + L-methionine + 2 H(+) [RHEA:32155]
Member: epoxyqueuosine reductase (EC 1.17.99.6). Genes: queG (G3A56_09995, A0A7L5BKR1)
  epoxyqueuosine(34) in tRNA + AH2 = queuosine(34) in tRNA + A + H2O [RHEA:32159]
